Organism: Malus domestica
Source: MdomesticaCyc enzyme list, placed on PMN pathways by enzyme name (computationally predicted pathway/genome database)

Reactions in order:
1. acetyl-CoA + a [carboxyl-carrier protein dimer]-N6-carboxybiotinyl-L-lysine => malonyl-CoA + a [biotin carboxyl-carrier-protein dimer]-N6-biotinyl-L-lysine (EC 2.1.3.15)
   no enzyme is linked to this step in the database
2. malonyl-CoA + a soluble [acyl-carrier protein] => coenzyme A + a malonyl-[acp] (EC 2.3.1.39)
   enzyme: [acyl-carrier-protein] S-malonyltransferase, encoded by MD03G1055800, MD11G1056800
3. acetyl-CoA + a malonyl-[acp] + H+ => an acetoacetyl-[acp] + coenzyme A + CO2 (EC 2.3.1.180)
   enzyme: beta-ketoacyl-ACP synthase, encoded by MD04G1084900, MD04G1085000, MD06G1063300, MD06G1063400, MD08G1135900, MD09G1022600, MD12G1033000
4. an acetoacetyl-[acp] + NADPH + H+ => a (3R)-3-hydroxybutanoyl-[acp] + NADP+ (EC 1.1.1.100)
   no enzyme is linked to this step in the database
5. a (3R)-3-hydroxybutanoyl-[acp] => H2O + a (2E)-but-2-enoyl-[acp] (EC 4.2.1.59)
   no enzyme is linked to this step in the database
6. a (2E)-but-2-enoyl-[acp] + NADH + H+ => a butanoyl-[acp] + NAD+ (EC 1.3.1.9)
   no enzyme is linked to this step in the database
7. a butanoyl-[acp] + a malonyl-[acp] + H+ => a 3-oxohexanoyl-[acp] + CO2 + a soluble [acyl-carrier protein] (EC 2.3.1.179, 2.3.1.41)
   no enzyme is linked to this step in the database
8. a 3-oxohexanoyl-[acp] + NADPH + H+ => a (3R)-3-hydroxyhexanoyl-[acp] + NADP+ (EC 1.1.1.100)
   no enzyme is linked to this step in the database
9. a (3R)-3-hydroxyhexanoyl-[acp] => a (2E)-hex-2-enoyl-[acp] + H2O (EC 4.2.1.59)
   no enzyme is linked to this step in the database
10. a (2E)-hex-2-enoyl-[acp] + NADH + H+ => a hexanoyl-[acp] + NAD+ (EC 1.3.1.9)
   no enzyme is linked to this step in the database
11. a hexanoyl-[acp] + a malonyl-[acp] + H+ => a 3-oxooctanoyl-[acp] + CO2 + a soluble [acyl-carrier protein] (EC 2.3.1.179, 2.3.1.41)
   no enzyme is linked to this step in the database
12. a 3-oxooctanoyl-[acp] + NADPH + H+ => a (3R)-3-hydroxyoctanoyl-[acp] + NADP+ (EC 1.1.1.100)
   no enzyme is linked to this step in the database
13. a (3R)-3-hydroxyoctanoyl-[acp] => a (2E)-oct-2-enoyl-[acp] + H2O (EC 4.2.1.59)
   no enzyme is linked to this step in the database
14. a (2E)-oct-2-enoyl-[acp] + NADH + H+ => an octanoyl-[acp] + NAD+ (EC 1.3.1.9)
   no enzyme is linked to this step in the database
15. an octanoyl-[acp] + a malonyl-[acp] + H+ => a 3-oxodecanoyl-[acp] + CO2 + a soluble [acyl-carrier protein] (EC 2.3.1.179, 2.3.1.41)
   no enzyme is linked to this step in the database
16. a 3-oxodecanoyl-[acp] + NADPH + H+ => a (3R)-3-hydroxydecanoyl-[acp] + NADP+ (EC 1.1.1.100)
   no enzyme is linked to this step in the database
17. a (3R)-3-hydroxydecanoyl-[acp] => a (2E)-dec-2-enoyl-[acp] + H2O (EC 4.2.1.59)
   no enzyme is linked to this step in the database
18. a (2E)-dec-2-enoyl-[acp] + NADH + H+ => a decanoyl-[acp] + NAD+ (EC 1.3.1.9)
   no enzyme is linked to this step in the database
19. a decanoyl-[acp] + a malonyl-[acp] + H+ => a 3-oxododecanoyl-[acp] + CO2 + a soluble [acyl-carrier protein] (EC 2.3.1.179, 2.3.1.41)
   no enzyme is linked to this step in the database
20. a 3-oxododecanoyl-[acp] + NADPH + H+ => a (3R)-3-hydroxydodecanoyl-[acp] + NADP+ (EC 1.1.1.100)
   no enzyme is linked to this step in the database
21. a (3R)-3-hydroxydodecanoyl-[acp] => a (2E)-dodec-2-enoyl-[acp] + H2O (EC 4.2.1.59)
   no enzyme is linked to this step in the database
22. a (2E)-dodec-2-enoyl-[acp] + NADH + H+ => a dodecanoyl-[acp] + NAD+ (EC 1.3.1.9)
   no enzyme is linked to this step in the database
23. a dodecanoyl-[acp] + a malonyl-[acp] + H+ => a 3-oxotetradecanoyl-[acp] + CO2 + a soluble [acyl-carrier protein] (EC 2.3.1.41, 2.3.1.179)
   no enzyme is linked to this step in the database
24. a 3-oxotetradecanoyl-[acp] + NADPH + H+ => a (3R)-3-hydroxytetradecanoyl-[acp] + NADP+ (EC 1.1.1.100)
   no enzyme is linked to this step in the database
25. a (3R)-3-hydroxytetradecanoyl-[acp] => a (2E)-tetradec-2-enoyl-[acp] + H2O (EC 4.2.1.59)
   no enzyme is linked to this step in the database
26. a (2E)-tetradec-2-enoyl-[acp] + NADH + H+ => a myristoyl-[acp] + NAD+ (EC 1.3.1.9)
   no enzyme is linked to this step in the database
27. a myristoyl-[acp] + a malonyl-[acp] + H+ => a 3-oxohexadecanoyl-[acp] + CO2 + a soluble [acyl-carrier protein] (EC 2.3.1.179, 2.3.1.41)
   no enzyme is linked to this step in the database
28. a 3-oxohexadecanoyl-[acp] + NADPH + H+ => a (3R)-3-hydroxyhexadecanoyl-[acp] + NADP+ (EC 1.1.1.100)
   no enzyme is linked to this step in the database
29. a (3R)-3-hydroxyhexadecanoyl-[acp] => H2O + a (2E)-hexadec-2-enoyl-[acp] (EC 4.2.1.59)
   no enzyme is linked to this step in the database
30. a (2E)-hexadec-2-enoyl-[acp] + NADH + H+ => a palmitoyl-[acp] + NAD+ (EC 1.3.1.9)
   no enzyme is linked to this step in the database
31. a palmitoyl-[acp] + H2O => palmitate + a soluble [acyl-carrier protein] + H+ (EC 3.1.2.14)
   no enzyme is linked to this step in the database
32. palmitate + coenzyme A + ATP => palmitoyl-CoA + diphosphate + AMP (EC 6.2.1.3)
   enzyme: palmitate-CoA ligase, encoded by MD02G1279200, MD05G1070800, MD06G1106100, MD08G1163100, MD09G1129700, MD09G1286100, MD10G1085200, MD10G1085400, MD13G1188800, MD14G1128200, MD15G1349800, MD16G1189300, MD17G1118500
33. a dodecanoyl-[acp] + H2O => a soluble [acyl-carrier protein] + laurate + H+ (EC 3.1.2.21)
   no enzyme is linked to this step in the database
   follows step 22
34. laurate + coenzyme A + ATP => lauroyl-CoA + diphosphate + AMP (EC 6.2.1.2, 6.2.1.3)
   no enzyme is linked to this step in the database
35. a palmitoyl-[acp] + malonyl-CoA + H+ => a 3-oxooctadecanoyl-[acp] + CO2 + coenzyme A (EC 2.3.1.41)
36. a 3-oxooctadecanoyl-[acp] + NADPH + H+ => a (3R)-3-hydroxyoctadecanoyl-[acp] + NADP+ (EC 1.1.1.100)
37. a (3R)-3-hydroxyoctadecanoyl-[acp] => a (2E)-octadec-2-enoyl-[acp] + H2O (EC 4.2.1.59)
38. a (2E)-octadec-2-enoyl-[acp] + NADH + H+ => a stearoyl-[acp] + NAD+ (EC 1.3.1.9)
39. a stearoyl-[acp] + H2O => stearate + a soluble [acyl-carrier protein] + H+ (EC 3.1.2.14)
40. stearate + coenzyme A + ATP => stearoyl-CoA + AMP + diphosphate (EC 6.2.1.3)
41. a stearoyl-[acp] + 2 reduced ferredoxin [iron-sulfur] cluster + dioxygen + 2 H+ => an oleoyl-[acp] + 2 oxidized ferredoxin [iron-sulfur] cluster + 2 H2O (EC 1.14.19.2)
   enzyme: stearoyl-[acyl-carrier-protein] 9-desaturase, encoded by MD04G1048200, MD10G1014800, MD12G1261600, MD00G1017300
42. an oleoyl-[acp] + H2O => a soluble [acyl-carrier protein] + oleate + H+ (EC 3.1.2.14)
   enzyme: Oleoyl-[acyl-carrier-protein] hydrolase, encoded by MD02G1042500, MD02G1062000, MD02G1127500, MD05G1142300, MD05G1172000, MD06G1138100, MD09G1215700, MD13G1032900, MD14G1153700, MD16G1034900
43. oleate + coenzyme A + ATP => oleoyl-CoA + AMP + diphosphate (EC 6.2.1.3)
   enzyme: acyl-CoA synthetase, encoded by MD02G1279200, MD05G1070800, MD06G1106100, MD08G1163100, MD09G1129700, MD09G1286100, MD10G1085200, MD10G1085400, MD13G1188800, MD14G1128200, MD15G1349800, MD16G1189300, MD17G1118500

Genes (36): MD03G1055800, MD11G1056800, MD04G1084900, MD04G1085000, MD06G1063300, MD06G1063400, MD08G1135900, MD09G1022600, MD12G1033000, MD02G1279200, MD05G1070800, MD06G1106100, MD08G1163100, MD09G1129700, MD09G1286100, MD10G1085200, MD10G1085400, MD13G1188800, MD14G1128200, MD15G1349800, MD16G1189300, MD17G1118500, MD04G1048200, MD10G1014800, MD12G1261600, MD00G1017300, MD02G1042500, MD02G1062000, MD02G1127500, MD05G1142300, MD05G1172000, MD06G1138100, MD09G1215700, MD13G1032900, MD14G1153700, MD16G1034900

Pathway name: superpathway of fatty acid biosynthesis II (plant)

Identifier: PWY-5156
Pathway class: Fatty Acid Biosynthesis
Sub-pathways: palmitate biosynthesis II (bacteria and plants); oleate biosynthesis I (plants); fatty acid biosynthesis initiation I
Evidence in the reference record: computational

Summary (from the reference record of this pathway):
Fatty acid biosynthesis in plants mainly occurs in plastids, although mitochondria are also capable to synthesize fatty acids[PMID 14660674]. The active sites for fatty acid biosynthesis are photosynthetic leaf mesophyll cells, seeds, and oil-accumulating fruits. In plants, the initial condensation of an acetyl group and a malonyl group to give rise to acetoacetyl-ACP is carried out by the condensing enzyme isoform KAS III. The enzyme specifically uses the substrates acetyl-CoA and malonyl-ACP. There is no evidence for the existence, or physiological significance if exists, of a bacterial version of the initial condensation reaction, which utilizes acetyl-ACP and malonyl-ACP[PMID 12624762]. Acetoacetyl-ACP (a beta-ketoacyl-ACP) then enters the elongation cycle, composed of four reactions. One cycle extends the chain length of an acyl-ACP by two carbon units using malonyl-ACP as the carbon donor. The condensing enzyme isoforms KASI and KASII are responsible for elongation steps from C4 to C16, and from C16 to C18, respectively. Unlike their bacterial counterparts, plants KAS I and KAS II do not accept unsaturated acyl-ACP substrates. In most plants, the primary products of the fatty acid elongation cycle are 16:0-ACP and 18:0-ACP. The first double bond is then introduced to 18:0-ACP by delta9 18:0-ACP desaturase, which is ubiquitous to all plants. Additional double bonds are inserted to oleate and palmitate after they are incorporated into lipids (glycolipid desaturation, phospholipid desaturation). Plants also contain very long-chain fatty acids (chain length larger than 18). The additional chain elongation occurs via the very long chain fatty acid biosynthesis pathway (very long chain fatty acid biosynthesis I) located in the ER. Free fatty acids are released from acyl-ACPs and are exported out of plastids.
